Organism: Corynebacterium glaucum. Proteins placed by automatic annotation (unreviewed entries).

Sub-pathway: malonyl-CoA from acetyl-CoA
Step 1 of 1: biotin carboxylase (EC 6.3.4.14). Genes: accC (CGLAU_03220, A0A1Q2HUV3)
  N(6)-biotinyl-L-lysyl-[protein] + hydrogencarbonate + ATP = N(6)-carboxybiotinyl-L-lysyl-[protein] + ADP + phosphate + H(+) [RHEA:13501]

Pathway: malonyl-CoA biosynthesis (lipid metabolism) in Corynebacterium glaucum.
